# Bacterial chemotaxis - Campylobacter sputorum
KEGG pathway cspf02030
Organism: Campylobacter sputorum (Prokaryotes > Bacteria > Campylobacterota > Campylobacter)
Projected from a reference pathway through KEGG orthologs, so not all of it need apply to this organism.
Class: Cellular Processes > Cell motility

Interactions and regulation (reference wiring, genes placed by orthology):
* cheA activates cheY, cheB1'/cheB2' and cheV by phosphorylation.
* cheB1'/cheB2' activates and inhibits CSF_0053 [mcp] group (CSF_0053 [mcp], CSF_0345 [mcp], CSF_0419 [mcp], CSF_0424 [mcp], CSF_0595 [mcp], CSF_0880 [mcp], CSF_0950 [mcp], CSF_1041 [mcp], CSF_1109 [mcp], CSF_1617 [mcp], CSF_1691 [mcp]) by demethylation.
* CSF_0053 [mcp] group activates the complex of cheW + cheA.
* cheY acts indirectly on the complex of fliN/fliY + fliM + fliG.
* The complex of fliN/fliY + fliM + fliG acts indirectly on the complex of motA + motB.
* cheR1/cheR2 activates and inhibits CSF_0053 [mcp] group by methylation.
* fliN/fliY inhibits cheY by dephosphorylation.

Genes:
* CSF_0053: MCP-domain signal transduction protein [K03406]
* CSF_0345: Cache sensor-containing MCP-domain signal transduction protein [K03406]
* CSF_0419: MCP-domain signal transduction protein [K03406]
* CSF_0424: Cache sensor-containing MCP-domain signal transduction protein [K03406]
* CSF_0595: MCP-domain signal transduction protein [K03406]
* CSF_0880: MCP-domain signal transduction protein (DUF3365 domain) [K03406]
* CSF_0950: Cache1 sensor-containing MCP-domain signal transduction protein [K03406]
* CSF_1041: Cache sensor-containing MCP-domain signal transduction protein [K03406]
* CSF_1109: Cache sensor-containing MCP-domain signal transduction protein [K03406]
* CSF_1617: Cache1 sensor-containing MCP-domain signal transduction protein [K03406]
* CSF_1691: Cache sensor-containing MCP-domain signal transduction protein [K03406]
* cheA (CSF_1477): chemotaxis sensory histidine kinase [K03407; EC 2.7.13.3]
* cheW (CSF_1476): purine-binding chemotaxis protein CheW [K03408]
* cheY (CSF_1363): chemotaxis regulatory protein [K03413]
* cheB1' (CSF_0423): MCP protein-glutamate methylesterase [K03412; EC 3.1.1.61, 3.5.1.44]
* cheB2' (CSF_0524): MCP protein-glutamate methylesterase [K03412; EC 3.1.1.61, 3.5.1.44]
* cheV (CSF_1478): chemotaxis signal transduction protein CheV [K03415]
* cheR1 (CSF_0422): MCP protein methyltransferase [K00575; EC 2.1.1.80]
* cheR2 (CSF_0523): MCP protein methyltransferase [K00575; EC 2.1.1.80]
* fliG (CSF_1465): flagellar motor switch protein [K02410]
* fliM (CSF_0556): flagellar motor switch protein [K02416]
* fliN (CSF_0282): flagellar motor switch protein [K02417]
* fliY (CSF_0555): flagellar motor switch protein [K02417]
* motA (CSF_0297): flagellar motor protein [K02556]
* motB (CSF_0298): flagellar motor protein [K02557]
